A KEGG organism pathway
Organism: Streptomyces bingchenggensis (Prokaryotes > Bacteria > Actinomycetota > Streptomyces)
Genes are placed on KEGG's reference pathway by orthology. The organism may not use every step.

Reaction sequence 1:
(1) Catechol => cis,cis-Muconate. Catechol + Oxygen <=> cis,cis-Muconate (R00817, EC 1.13.11.1). Catalysed by catechol 1,2-dioxygenase: SBI_09692.
(2) cis,cis-Muconate <=> (S)-5-Oxo-2,5-dihydrofuran-2-acetate (R06989, EC 5.5.1.1). Catalysed by muconate cycloisomerase: SBI_00699.
(3) (S)-5-Oxo-2,5-dihydrofuran-2-acetate <=> 2-Oxo-2,3-dihydrofuran-5-acetate (R06990, EC 5.3.3.4). Catalysed by muconolactone D-isomerase: SBI_09691.
(4) 2-Oxo-2,3-dihydrofuran-5-acetate => 3-Oxoadipate. 2-Oxo-2,3-dihydrofuran-5-acetate + H2O <=> 3-Oxoadipate (R02991, EC 3.1.1.24). Catalysed by 3-oxoadipate enol-lactonase: SBI_09192; 3-oxoadipate enol-lactonase / 4-carboxymuconolactone decarboxylase: SBI_02905, SBI_07267.

Further reactions:
Cyclohexane-1-carboxylate => trans-4-Hydroxycyclohexanecarboxylate. Cyclohexane-1-carboxylate + 2 Reduced ferredoxin + Oxygen + 2 H+ <=> trans-4-Hydroxycyclohexanecarboxylate + 2 Oxidized ferredoxin + H2O (R13327, EC 1.14.15.40). Catalysed by 3-phenylpropionate/trans-cinnamate dioxygenase ferredoxin reductase component: SBI_00378, fprD (SBI_07356), SBI_00328, fprE (SBI_07856).
2-Hydroxy-2,4-pentadienoate => 4-Hydroxy-2-oxopentanoate. 2-Hydroxy-2,4-pentadienoate + H2O <=> 4-Hydroxy-2-oxopentanoate (R02601, EC 4.2.1.80). Catalysed by 2-keto-4-pentenoate hydratase: SBI_01533.
4-Hydroxy-2-oxopentanoate => Acetaldehyde + Pyruvate. Acetaldehyde + Pyruvate <=> 4-Hydroxy-2-oxopentanoate (R00750, EC 4.1.3.39). Catalysed by 4-hydroxy 2-oxovalerate aldolase: SBI_01535, SBI_09086.
Acetaldehyde <=> Acetyl-CoA. Acetaldehyde + CoA + NAD+ <=> Acetyl-CoA + NADH + H+ (R00228, EC 1.2.1.10). Catalysed by acetaldehyde dehydrogenase: SBI_01534, SBI_09085.
2-Hydroxymuconate semialdehyde => 2-Hydroxymuconate. 2-Hydroxymuconate semialdehyde + NAD+ + H2O <=> 2-Hydroxymuconate + NADH + H+ (R02762, EC 1.2.1.85). Catalysed by aminomuconate-semialdehyde/2-hydroxymuconate-6-semialdehyde dehydrogenase: SBI_01538.
2-Hydroxymuconate <=> gamma-Oxalocrotonate (R03966, EC 5.3.2.6). Catalysed by 4-oxalocrotonate tautomerase: SBI_01537, SBI_09145.
gamma-Oxalocrotonate => 2-Hydroxy-2,4-pentadienoate. gamma-Oxalocrotonate <=> 2-Hydroxy-2,4-pentadienoate + CO2 (R02602, EC 4.1.1.77). Catalysed by 2-oxo-3-hexenedioate decarboxylase: SBI_01536.
Benzene-1,2,4-triol => 3-Hydroxy-cis,cis-muconate. Benzene-1,2,4-triol + Oxygen <=> 3-Hydroxy-cis,cis-muconate (R04061, EC 1.13.11.37). Catalysed by hydroxyquinol 1,2-dioxygenase: SBI_00376.
3-Oxoadipyl-CoA => Succinyl-CoA + Acetyl-CoA. Succinyl-CoA + Acetyl-CoA <=> CoA + 3-Oxoadipyl-CoA (R00829, EC 2.3.1.16). Catalysed by acetyl-CoA acyltransferase: SBI_03090, SBI_05536, SBI_08650, SBI_01735, SBI_07561, SBI_09838.
3,4-Dihydroxybenzoate => 3-Carboxy-cis,cis-muconate. 3,4-Dihydroxybenzoate + Oxygen <=> 3-Carboxy-cis,cis-muconate (R01631, EC 1.13.11.3). Catalysed by protocatechuate 3,4-dioxygenase, alpha subunit: SBI_07269; protocatechuate 3,4-dioxygenase, beta subunit: SBI_07270.
3-Carboxy-cis,cis-muconate => 2-Carboxy-2,5-dihydro-5-oxofuran-2-acetate. 2-Carboxy-2,5-dihydro-5-oxofuran-2-acetate <=> 3-Carboxy-cis,cis-muconate (R03307, EC 5.5.1.2). Catalysed by 3-carboxy-cis,cis-muconate cycloisomerase: SBI_08083, SBI_07268.
2-Carboxy-2,5-dihydro-5-oxofuran-2-acetate <=> 2-Oxo-2,3-dihydrofuran-5-acetate. 2-Carboxy-2,5-dihydro-5-oxofuran-2-acetate <=> 2-Oxo-2,3-dihydrofuran-5-acetate + CO2 (R03470, EC 4.1.1.44). Catalysed by 4-carboxymuconolactone decarboxylase: SBI_01342, SBI_03601; 3-oxoadipate enol-lactonase / 4-carboxymuconolactone decarboxylase: SBI_02905, SBI_07267.
Parapyruvate => Pyruvate. Parapyruvate <=> 2 Pyruvate (R00008, EC 4.1.3.17). Catalysed by 4-hydroxy-4-methyl-2-oxoglutarate aldolase: SBI_00394, SBI_05192, SBI_07574.
4-Hydroxybenzoate <=> 3,4-Dihydroxybenzoate. 4-Hydroxybenzoate + Oxygen + NADPH + H+ <=> 3,4-Dihydroxybenzoate + NADP+ + H2O (R01298, EC 1.14.13.2). Catalysed by p-hydroxybenzoate 3-monooxygenase: SBI_03082.
3-Hydroxypimeloyl-CoA => 3-Oxopimeloyl-CoA. 3-Hydroxypimeloyl-CoA + NAD+ <=> 3-Oxopimeloyl-CoA + NADH + H+ (R05305, EC 1.1.1.35). Catalysed by 3-hydroxyacyl-CoA dehydrogenase / enoyl-CoA hydratase / 3-hydroxybutyryl-CoA epimerase: SBI_02642.
3-Oxopimeloyl-CoA => Glutaryl-CoA. 3-Oxopimeloyl-CoA + CoA <=> Glutaryl-CoA + Acetyl-CoA (R05586, EC 2.3.1.16). Catalysed by acetyl-CoA acyltransferase: SBI_03090, SBI_05536, SBI_08650, SBI_01735, SBI_07561, SBI_09838.
Glutaryl-CoA => Crotonoyl-CoA. Glutaryl-CoA + Electron-transferring flavoprotein <=> Crotonoyl-CoA + Reduced electron-transferring flavoprotein + CO2 (R02488, EC 1.3.8.6). Catalysed by glutaryl-CoA dehydrogenase: fadE31 (SBI_08260).
Crotonoyl-CoA => (S)-3-Hydroxybutanoyl-CoA. (S)-3-Hydroxybutanoyl-CoA <=> Crotonoyl-CoA + H2O (R03026, EC 4.2.1.17). Catalysed by enoyl-CoA hydratase: echA6 (SBI_03657); 3-hydroxyacyl-CoA dehydrogenase / enoyl-CoA hydratase / 3-hydroxybutyryl-CoA epimerase: SBI_02642.
(S)-3-Hydroxybutanoyl-CoA => Acetoacetyl-CoA. (S)-3-Hydroxybutanoyl-CoA + NADP+ <=> Acetoacetyl-CoA + NADPH + H+ (R01976, EC 1.1.1.157). Catalysed by 3-hydroxybutyryl-CoA dehydrogenase: SBI_01377, SBI_02513, SBI_02832, SBI_03766, SBI_05427, SBI_09848.
Acetoacetyl-CoA => Acetyl-CoA. 2 Acetyl-CoA <=> CoA + Acetoacetyl-CoA (R00238, EC 2.3.1.16, 2.3.1.9). Catalysed by acetyl-CoA C-acetyltransferase: SBI_01085, SBI_01735, SBI_02643, SBI_03753, SBI_04550, SBI_07561, SBI_09838; acetyl-CoA acyltransferase: SBI_03090, SBI_05536, SBI_08650, SBI_01735, SBI_07561, SBI_09838.
2,3-Dihydroxybenzoate => 3-Carboxy-2-hydroxymuconate semialdehyde. 2,3-Dihydroxybenzoate + Oxygen <=> 3-Carboxy-2-hydroxymuconate semialdehyde (R01507, EC 1.13.11.14). Catalysed by 2,3-dihydroxy-p-cumate/2,3-dihydroxybenzoate 3,4-dioxygenase: SBI_01530.
3-Carboxy-2-hydroxymuconate semialdehyde => 2-Hydroxymuconate semialdehyde. 2-Hydroxymuconate semialdehyde + CO2 <=> 3-Carboxy-2-hydroxymuconate semialdehyde (R02763, EC 4.1.1.-). Catalysed by HCOMODA/2-hydroxy-3-carboxy-muconic semialdehyde decarboxylase: SBI_01527.
4-Carboxy-4-hydroxy-2-oxoadipate <=> Oxaloacetate + Pyruvate (R00350, EC 4.1.3.17). Catalysed by 4-hydroxy-4-methyl-2-oxoglutarate aldolase: SBI_00394, SBI_05192, SBI_07574.

Compounds on the reference map, across all species:
Pyruvate; Acetyl-CoA; Oxaloacetate; Acetaldehyde; Catechol; Succinyl-CoA; Phenol; 4-Hydroxybenzoate; Benzoate; 2,3-Dihydroxybenzoate; 3,4-Dihydroxybenzoate; Acetoacetyl-CoA; Benzoyl-CoA; Glutaryl-CoA; Hydroquinone; 3-Hydroxybenzoate; 2-Hydroxy-2,4-pentadienoate; 2,5-Dihydroxybenzoate; 2-Hydroxymuconate semialdehyde; 3-Oxoadipate; Crotonoyl-CoA; Pimeloyl-CoA; (S)-3-Hydroxybutanoyl-CoA; 3-Carboxy-cis,cis-muconate; 2-Carboxy-2,5-dihydro-5-oxofuran-2-acetate; Benzene; 2-Maleylacetate; 3-Oxoadipyl-CoA; Glutaconyl-1-CoA; cis,cis-Muconate; 2-Hydroxymuconate; 4-Methoxybenzoate; Benzene-1,2,4-triol; 4-Hydroxybenzoyl-CoA; gamma-Oxalocrotonate; 2-Oxo-2,3-dihydrofuran-5-acetate; 4-Hydroxy-2-oxopentanoate; 2-Pyrone-4,6-dicarboxylate; 3-Hydroxy-cis,cis-muconate; cis-1,2-Dihydrobenzene-1,2-diol; 4-Carboxy-4-hydroxy-2-oxoadipate; (1E,3E)-4-Hydroxybuta-1,3-diene-1,2,4-tricarboxylate; (1E)-4-Oxobut-1-ene-1,2,4-tricarboxylate; 3-Carboxy-2-hydroxymuconate semialdehyde; 4-Carboxy-2-hydroxymuconate semialdehyde; 3-Carboxy-2,5-dihydro-5-oxofuran-2-acetate; 2-Hydroxy-2-hydropyrone-4,6-dicarboxylate; Parapyruvate; 4-Methylene-2-oxoglutarate; (1R,6S)-1,6-Dihydroxycyclohexa-2,4-diene-1-carboxylate; Cyclohexa-1,5-diene-1-carbonyl-CoA; 2-Aminobenzenesulfonate; 3-Sulfocatechol; 3-Hydroxypimeloyl-CoA; 3-Oxopimeloyl-CoA; 6-Carboxyhex-2-enoyl-CoA; 6-Hydroxycyclohex-1-ene-1-carbonyl-CoA; Cyclohexa-2,5-diene-1-carbonyl-CoA; Cyclohexa-1,4-diene-1-carbonyl-CoA; Cyclohex-1-ene-1-carbonyl-CoA; 2-Hydroxycyclohexane-1-carbonyl-CoA; 2-Oxocyclohexane-1-carbonyl-CoA; 6-Oxocyclohex-1-ene-1-carbonyl-CoA; Cyclohexane-1-carboxylate; Cyclohexane-1-carbonyl-CoA; (S)-5-Oxo-2,5-dihydrofuran-2-acetate

Name of this pathway: Benzoate degradation - Streptomyces bingchenggensis
KEGG pathway sbh00362
Class: Metabolism > Xenobiotics biodegradation and metabolism

Modules complete in this genome:
Catechol ortho-cleavage, catechol => 3-oxoadipate (M00568)
